One subsystem of EMBL GEMs Acidihalobacter prosperus V6, a genome-scale metabolic model of Acidihalobacter prosperus V6: 16 reactions and 15 genes.
The model file names no subsystems; reactions are grouped by the subsystem or pathway that their identifiers have in BiGG, VMH, KEGG or MetaCyc, so a group may be only a fragment of its pathway.

1. Acetolactate synthase, EC 2.2.1.6
   H+ + 2 Pyruvate => (S)-2-Acetolactate + CO2  (cytosol)
   Genes: WP_070072276.1 and WP_070072277.1

2. Ketol-acid reductoisomerase (2,3-dihydroxy-3-methylbutanoate), EC 1.1.1.86
   (R)-2,3-Dihydroxy-3-methylbutanoate + NADP+ <=> (S)-2-Acetolactate + H+ + NADPH  (cytosol)
   Genes: WP_070072278.1

3. Dihydroxy-acid dehydratase (2,3-dihydroxy-3-methylbutanoate), EC 4.2.1.9
   (R)-2,3-Dihydroxy-3-methylbutanoate => 3-Methyl-2-oxobutanoate + H2O  (cytosol)
   Genes: WP_038087384.1 or WP_070072103.1 or WP_070072595.1

4. 2-isopropylmalate synthase, EC 2.3.3.13
   3-Methyl-2-oxobutanoate + Acetyl-CoA + H2O => 3-Carboxy-3-hydroxy-4-methylpentanoate + CoA + H+  (cytosol)
   Genes: WP_070071370.1 or WP_070072281.1

5. 2-isopropylmalate hydratase, EC 4.2.1.33
   2-Isopropylmaleate + H2O <=> 3-Carboxy-3-hydroxy-4-methylpentanoate  (cytosol)
   Genes: WP_070072927.1 and WP_070072928.1

6. Valine transaminase, EC 2.6.1.6
   2-Oxoglutarate + L-Valine <=> 3-Methyl-2-oxobutanoate + L-Glutamate  (cytosol)
   Genes: WP_070071367.1 or WP_070071769.1

7. Isoleucine transaminase, EC 2.6.1.42
   2-Oxoglutarate + L-Isoleucine <=> (S)-3-Methyl-2-oxopentanoate + L-Glutamate  (cytosol)
   Genes: WP_070071367.1 or WP_070071769.1

8. Leucine transaminase, EC 2.6.1.67
   2-Oxoglutarate + L-Leucine <=> 4-Methyl-2-oxopentanoate + L-Glutamate  (cytosol)
   Genes: WP_070071367.1

9. Leucine transaminase (irreversible), EC 2.6.1.67
   4-Methyl-2-oxopentanoate + L-Glutamate => 2-Oxoglutarate + L-Leucine  (cytosol)
   Genes: WP_070071769.1

10. 3-isopropylmalate dehydrogenase, EC 1.1.1.85
   3-Carboxy-2-hydroxy-4-methylpentanoate + NAD+ => 3-Carboxy-4-methyl-2-oxopentanoate + H+ + NADH  (cytosol)
   Genes: WP_070072925.1

11. 2-Oxo-4-methyl-3-carboxypentanoate decarboxylation, EC 1.1.1.85
   3-Carboxy-4-methyl-2-oxopentanoate + H+ => 4-Methyl-2-oxopentanoate + CO2  (cytosol)
   Genes: none (spontaneous)

12. 3-isopropylmalate dehydratase, EC 4.2.1.33
   3-Carboxy-2-hydroxy-4-methylpentanoate <=> 2-Isopropylmaleate + H2O  (cytosol)
   Genes: WP_070072927.1 and WP_070072928.1

13. L-threonine deaminase, EC 4.3.1.19
   L-Threonine => 2-Oxobutanoate + Ammonium  (cytosol)
   Genes: WP_070071836.1 or WP_070073572.1

14. 2-aceto-2-hydroxybutanoate synthase, EC 2.2.1.6
   2-Oxobutanoate + H+ + Pyruvate => (S)-2-Aceto-2-hydroxybutanoate + CO2  (cytosol)
   Genes: WP_070072276.1 and WP_070072277.1

15. Ketol-acid reductoisomerase (2-Acetolactate), EC 1.1.1.86
   (S)-2-Aceto-2-hydroxybutanoate + H+ + NADPH <=> (R)-2,3-Dihydroxy-3-methylpentanoate + NADP+  (cytosol)
   Genes: WP_070072278.1

16. Dihydroxy-acid dehydratase (2,3-dihydroxy-3-methylpentanoate), EC 4.2.1.9
   (R)-2,3-Dihydroxy-3-methylpentanoate => (S)-3-Methyl-2-oxopentanoate + H2O  (cytosol)
   Genes: WP_038087384.1 or WP_070072103.1 or WP_070072595.1

Subsystem: Valine, leucine, and isoleucine metabolism